UTP and CTP dephosphorylation II

Organism: Zea mays CML277
Source: MaizeGDB_E2P2_CML277 E2P2 pathway table (computationally predicted pathway/genome database)

Identifier: PWY-7177
Synonyms: pyrimidine nucleotides dephosphorylation
Pathway class: UTP and CTP Dephosphorylation
Evidence in the reference record: computational

Summary (from the reference record of this pathway):
The key enzyme of this pathway is apyrase (EC 3.6.1.5, apyrase). Apyrases are active against both di- and triphosphate nucleotides (NDPs and NTPs) and hydrolyze NTPs to nucleotide monophosphates (NMPs) in two distinct successive phosphate-releasing steps, with NDPs as intermediates. They are widely distributed in eukaryotic cells from yeast [PMID 10409709] to mammals [PMID 9556635], but similar enzymes have also been reported in bacteria [PMID 15576788]. They differ from ATPases, which specifically hydrolyze ATP, by hydrolyzing both ATP and ADP (although the relative rates of ATP and ADP hydrolysis differ depending on the species) [PMID 8611638]. Apyrases can be divided into ecto-apyrases, in which the catalytic domain is outside the cell [PMID 7721538], and endo-apyrases, with the catalytic site inside the cell [PMID 8611638]. Ecto-apyrases participate in neurotransmission, blood platelet aggregation, and pressure regulation. Endo-apyrases are involved in protein glycosylation and sugar level control and in regulation of membrane integrity. Apyrases are well studied in lower [PMID 8703025, 10409709, 12686557] and higher eukaryotes [PMID 9364474, 11985621, 15122917, 16752921], and less so in plants [PMID 8579614, 17434987]. They appear to be absent from bacteria and archaea. Apyrases are involved in many functions, and the pathway may be utilized in different capacities depending on specific cases. One case that has been studied involves protein and lipid glycosylation within the Golgi apparatus. NDP-sugars are synthesized in the cytosol and translocated into the Golgi lumen via specific membrane carriers. After transfer of sugar residues to proteins and lipids by galactosyltransferases, the resulting NDPs is likely hydrolyzed by the apyrases to NMPs. In this way, the NDPs, which are highly inhibitory to galactosyltransferases, do not accumulate in the lumen of the Golgi apparatus. The NMPs then exit the Golgi lumen by exchange with new cytosolic NDP-sugars via an anti-porter [PMID 9204706, 10409709].

Reactions in order:
1. ATP + UTP + L-glutamine + H2O => 2 H+ + ADP + phosphate + CTP + L-glutamate (EC 6.3.4.2; CTPSYN-RXN)
   enzyme: CTP synthase (glutamine hydrolyzing), encoded by Zm00024ab139630, Zm00024ab160880, Zm00024ab164960, Zm00024ab192420, Zm00024ab231960, Zm00024ab301930, Zm00024ab351270, Zm00024ab366030, Zm00024ab367300
2. 2 H2O + CTP => 2 H+ + 2 phosphate + CMP (EC 3.6.1.5; RXN-12200)
   enzyme: apyrase, encoded by Zm00024ab016220, Zm00024ab024070, Zm00024ab041850, Zm00024ab113220, Zm00024ab114370, Zm00024ab114380, Zm00024ab132040, Zm00024ab159350, Zm00024ab171080, Zm00024ab199010, Zm00024ab295410, Zm00024ab337830, Zm00024ab414580
3. 2 H2O + UTP => 2 H+ + 2 phosphate + UMP (EC 3.6.1.5; RXN-12199)
   enzyme: apyrase, encoded by Zm00024ab016220, Zm00024ab024070, Zm00024ab041850, Zm00024ab113220, Zm00024ab114370, Zm00024ab114380, Zm00024ab132040, Zm00024ab159350, Zm00024ab171080, Zm00024ab199010, Zm00024ab295410, Zm00024ab337830, Zm00024ab414580

Genes (22): Zm00024ab139630, Zm00024ab160880, Zm00024ab164960, Zm00024ab192420, Zm00024ab231960, Zm00024ab301930, Zm00024ab351270, Zm00024ab366030, Zm00024ab367300, Zm00024ab016220, Zm00024ab024070, Zm00024ab041850, Zm00024ab113220, Zm00024ab114370, Zm00024ab114380, Zm00024ab132040, Zm00024ab159350, Zm00024ab171080, Zm00024ab199010, Zm00024ab295410, Zm00024ab337830, Zm00024ab414580
